MapMan bin: Lipid metabolism > fatty acid biosynthesis > plastidial fatty acid synthase (ptFAS) system > acyl carrier protein (ptACP)
Species: Quercus lobata
Database: MapMan bin assignment (PLAZA 5.0)
Identifier: 5.1.4.1
Parent bin: Lipid metabolism > fatty acid biosynthesis > plastidial fatty acid synthase (ptFAS) system

Genes assigned to this bin (4):
- LOC115979192 (acyl carrier protein 1, chloroplastic-like)
- LOC115979505 (acyl carrier protein 1, chloroplastic-like)
- LOC115994928 (acyl carrier protein 1, chloroplastic-like)
- QL02p023354
